Organism: Mus musculus (translated from human by orthology)
Evidence: text mining, prediction, high-throughput screens or automatic expansion of pathway diagrams; not curated as such by hand

Text-mined or predicted regulation:
1. Gsk3b (Glycogen synthase kinase-3 beta) acts on [this gene product] [NetworKIN; PMID 17570479]
2. Mapk14 (Mitogen-activated protein kinase 14) acts on [this gene product] [NetworKIN; PMID 17570479]
3. [this gene product] ([this gene product]) induces transcription of [this gene product] [ExTRI; PMID 20007321, 23145142]
4. Mef2c induces transcription of [this gene product] [ExTRI; PMID 12857748]
5. Transcription factors without a cited paper, each regulates transcription of [this gene product]: Adnp, Ascl1, Ehf, Gata6, Grhl2, Hsf1, Klf5, Maz, Mbd3, Mycn, Ncoa2, Nfya, Nfyb, Nr2f1, Nr2f2, Prox1, Snai2, Tcf4, Tp63, Usf1, Zbtb7a, Zfp273, Zfp457, Zfp58, Zfp595, Zfp708, Zfp738, Zfp85, Znf143, Znf24, Znf263, Znf728, Znf740 [ReMap, DoRothEA confidence D]; Cebpa, Ctcf, Egr1, Esr1, Ets1, Fos, Foxa1, Gata2, Gata3, Spi1, Stat1 [PAZAR, DoRothEA confidence D]; Esrra [HOCOMOCO, JASPAR, ReMap, DoRothEA confidence C]; Hnf4a, Tfap2c [PAZAR, ReMap, DoRothEA confidence B]
6. Phosphorylation at Ser448 by Gsk3b [KEA; PMID 17570479]; Mapk14 [KEA; PMID 17570479]

Target: Gtf2ird1
Identifier: Q9JI57
Protein name: General transcription factor II-I repeat domain-containing protein 1